Organism: Methanoregula formicica SMSP, genome GCF_000327485.1 (Euryarchaeota); 1 of 5 orthologous groups of one pathway present.

- Lpd, Dihydrolipoyl dehydrogenase (COG1249; EC 1.8.1.4): METFOR_RS01655 (WP_015284372.1, 443 aa)
Not found in this genome: GcvP1 (COG0403), GcvP2 (COG1003), GcvT (COG0404), GcvH (COG0509)

Pathway or system: Glycine cleavage.
